Trehalose biosynthesis in Acidiphilium rubrum

Class: Glycan biosynthesis. Proteins placed by automatic annotation (unreviewed entries).

Member: trehalose-phosphatase (EC 3.1.3.12). Genes: SAMN05421828_11824 (A0A8G2CM71)
  alpha,alpha-trehalose 6-phosphate + H2O = alpha,alpha-trehalose + phosphate [RHEA:23420]
Other members. Genes: SAMN05421828_101126 (A0A8G2CHH1)
